# glycerol kinase deficiency pathway

Organism: Ictidomys tridecemlineatus
Source: Rat Genome Database Pathway Ontology annotations
Evidence codes: ISO sequence orthology

A rare metabolic disease due to alterations in the glycerol metabolic pathway resulting from defects in the glycerol kinase enzyme.

Genes annotated directly: ISO from SMPDB (13):
- Agpat1 (1-acylglycerol-3-phosphate O-acyltransferase 1)
- Akr1b1 (aldo-keto reductase family 1 member B)
- Dgka (diacylglycerol kinase alpha)
- Gk (glycerol kinase)
- Glyctk (glycerate kinase)
- Gpam (glycerol-3-phosphate acyltransferase, mitochondrial)
- Gpd1 (glycerol-3-phosphate dehydrogenase 1)
- Gpd2 (glycerol-3-phosphate dehydrogenase 2)
- Lipc (lipase C, hepatic type)
- LOC101970529 (aldehyde dehydrogenase, dimeric NADP-preferring)
- Lpl (lipoprotein lipase)
- Plpp1 (phospholipid phosphatase 1)
- Plpp2 (phospholipid phosphatase 2)

Identifier: PW:0002018
Synonyms: GK deficiency pathway; GKD pathway; hyperglycerolemia disease pathway; hyperglycerolemia pathway
Parent terms: is a inborn error of carbohydrate metabolism pathway
